A KEGG organism pathway
Organism: Streptomyces platensis (Prokaryotes > Bacteria > Actinomycetota > Streptomyces)
Derived from the reference map by orthology, which does not show that the pathway is active here.
Only part of this genome's gene assignments is listed here.

[Genes]
* CP981_34075: HSP90 family protein [K04079]
* CP981_01030: GNAT family N-acetyltransferase [K13525]

The pathway described above: Protein processing in endoplasmic reticulum - Streptomyces platensis
KEGG pathway spla04141
Class: Genetic Information Processing > Folding, sorting and degradation

The endoplasmic reticulum (ER) is a subcellular organelle where proteins are folded with the help of lumenal chaperones. Newly synthesized peptides enter the ER via the sec61 pore and are glycosylated. Correctly folded proteins are packaged into transport vesicles that shuttle them to the Golgi complex. Misfolded proteins are retained within the ER lumen in complex with molecular chaperones. Proteins that are terminally misfolded bind to BiP and are directed toward degradation through the proteasome in a process called ER-associated degradation (ERAD). Accumulation of misfolded proteins in the ER causes ER stress and activates a signaling pathway called the unfolded protein response (UPR). In certain severe situations, however, the protective mechanisms activated by the UPR are not sufficient to restore normal ER function and cells die by apoptosis.
